AMP biosynthesis via de novo pathway in Microbispora triticiradicis

Class: Purine metabolism. Proteins placed by automatic annotation (unreviewed entries).

Sub-pathway: AMP from IMP
Step 1 of 2: adenylosuccinate synthase (EC 6.3.4.4). Genes: purA (FED44_02185, A0A5R8ZKK2)
  IMP + L-aspartate + GTP = N(6)-(1,2-dicarboxyethyl)-AMP + GDP + phosphate + 2 H(+) [RHEA:15753]
Step 2 of 2: adenylosuccinate lyase (EC 4.3.2.2). Genes: FED44_11710 (A0A5R8Z6M2)
  (2S)-2-[5-amino-1-(5-phospho-beta-D-ribosyl)imidazole-4-carboxamido]succinate = 5-amino-1-(5-phospho-beta-D-ribosyl)imidazole-4-carboxamide + fumarate [RHEA:23920]
  N(6)-(1,2-dicarboxyethyl)-AMP = fumarate + AMP [RHEA:16853]
